Organism: Asparagus officinalis
Source: MapMan bin assignment (PLAZA 5.0)

Scaffold nucleoporin (1):
evm.TU.AsparagusV1_03.2691.V1.1

Scaffold nucleoporin (1):
evm.TU.AsparagusV1_02.1271.V1.1

MapMan bin: Protein translocation > nucleus > nucleocytoplasmic transport > nuclear pore complex (NPC) > linker subcomplex
Identifier: 23.5.1.1.3
Parent bin: Protein translocation > nucleus > nucleocytoplasmic transport > nuclear pore complex (NPC)
Child terms with annotated genes: Protein translocation > nucleus > nucleocytoplasmic transport > nuclear pore complex (NPC) > linker subcomplex > scaffold nucleoporin (NUP93) (1); Protein translocation > nucleus > nucleocytoplasmic transport > nuclear pore complex (NPC) > linker subcomplex > scaffold nucleoporin (NUP88) (1)
